Pathway: Bacterial chemotaxis - Mycolicibacterium fortuitum
KEGG pathway mft02030
Organism: Mycolicibacterium fortuitum (Prokaryotes > Bacteria > Actinomycetota > Mycolicibacterium)
Projected from a reference pathway through KEGG orthologs, so not all of it need apply to this organism.
Class: Cellular Processes > Cell motility

Chemotaxis is the process by which cells sense chemical gradients in their environment and then move towards more favorable conditions. In chemotaxis, events at the receptors control autophosphorylation of the CheA histidine kinase, and the phosphohistidine is the substrate for the response regulator CheY, which catalyzes the transfer of the phosphoryl group to a conserved aspartate. The resulting CheY-P can interact with the switch mechanism in the motor. This interaction causes a change in behavior, such as in direction or speed of rotation of flagella.

[Genes]
- XA26_13460: Protein-glutamate methylesterase [K03412; EC 3.1.1.61, 3.5.1.44]
- XA26_13440: Chemotaxis protein methyltransferase CheR [K00575; EC 2.1.1.80]
